Organism: Streptomyces marianii. Proteins placed by automatic annotation (unreviewed entries).

Sub-pathway: L-glutamate 5-semialdehyde from L-glutamate
Step 1 of 2: glutamate 5-kinase (EC 2.7.2.11). Genes: proB (FEF34_25775, A0A5R9EEM3)
  L-glutamate + ATP = L-glutamyl 5-phosphate + ADP [RHEA:14877]
Step 2 of 2: glutamate-5-semialdehyde dehydrogenase (EC 1.2.1.41). Genes: proA (FEF34_25785, A0A5R9E7C6)
  L-glutamate 5-semialdehyde + phosphate + NADP(+) = L-glutamyl 5-phosphate + NADPH + H(+) [RHEA:19541]

Sub-pathway: L-proline from L-glutamate 5-semialdehyde
Step 1 of 1: pyrroline-5-carboxylate reductase (EC 1.5.1.2). Genes: proC (FEF34_16075, A0A5R9E8U7)
  L-proline + NADP(+) = (S)-1-pyrroline-5-carboxylate + NADPH + 2 H(+) [RHEA:14109]
  L-proline + NAD(+) = (S)-1-pyrroline-5-carboxylate + NADH + 2 H(+) [RHEA:14105]

Not placed at a step:
Other members. Genes: rocD (FEF34_14480, A0A5R9E2L0)

Pathway: L-proline biosynthesis (amino-acid biosynthesis) in Streptomyces marianii.
